A KEGG organism pathway
Organism: Pseudomonas savastanoi pv. phaseolicola 1448A (Prokaryotes > Bacteria > other Gammaproteobacteria > Pseudomonas)
The steps and any description are KEGG's general ones. This genome's genes are matched to them by orthology.

Reactions
- 3-[(3aS,4S,5R,7aS)-5-Hydroxy-7a-methyl-1-oxooctahydro-1H-inden-4-yl]-3-oxopropanoyl-CoA => Acetyl-CoA + (3aS,4S,5R,7aS)-5-Hydroxy-7a-methyl-1-oxooctahydro-1H-indene-4-carboxyl-CoA. 3-[(3aS,4S,5R,7aS)-5-Hydroxy-7a-methyl-1-oxooctahydro-1H-inden-4-yl]-3-oxopropanoyl-CoA + CoA <=> (3aS,4S,5R,7aS)-5-Hydroxy-7a-methyl-1-oxooctahydro-1H-indene-4-carboxyl-CoA + Acetyl-CoA (R13479, EC 2.3.1.16). Catalysed by acetyl-CoA acyltransferase: fadA (PSPPH_3209).
- 9-Carboxy-6-methyl-3,7-dioxononanoyl-CoA => Acetyl-CoA + 7-Carboxy-4-methyl-5-oxoheptanoyl-CoA. 9-Carboxy-6-methyl-3,7-dioxononanoyl-CoA + CoA <=> 7-Carboxy-4-methyl-5-oxoheptanoyl-CoA + Acetyl-CoA (R13483, EC 2.3.1.16). Catalysed by acetyl-CoA acyltransferase: fadA.
- 3,24-Dioxocholest-4-en-26-oyl-CoA => Propanoyl-CoA + 3-Oxochol-4-en-24-oyl-CoA. 3,24-Dioxocholest-4-en-26-oyl-CoA + CoA <=> 3-Oxochol-4-en-24-oyl-CoA + Propanoyl-CoA (R13467, EC 2.3.1.16). Catalysed by acetyl-CoA acyltransferase: fadA.
- 3,22-Dioxochol-4-en-24-oyl-CoA => Acetyl-CoA + 3-Oxopregnene-20-carboxyl-CoA. 3,22-Dioxochol-4-en-24-oyl-CoA + CoA <=> 3-Oxopregnene-20-carboxyl-CoA + Acetyl-CoA (R13471, EC 2.3.1.16). Catalysed by acetyl-CoA acyltransferase: fadA.

The pathway described above: Steroid degradation - Pseudomonas savastanoi pv. phaseolicola 1448A
KEGG pathway psp00984
Class: Metabolism > Xenobiotics biodegradation and metabolism
